D-Amino acid metabolism - Methanogenium sp. S4BF
KEGG pathway mesb00470
Organism: Methanogenium sp. S4BF (Prokaryotes > Archaea > Methanobacteriota > Methanogenium)
Derived from the reference map by orthology, which does not show that the pathway is active here.
Class: Metabolism > Metabolism of other amino acids

## Reactions
* L-Arginine <=> D-Arginine (R00567, EC 5.1.1.10). Catalysed by amino-acid racemase: L1S32_00015.
* L-Glutamine <=> D-Glutamine (R00579, EC 5.1.1.10). Catalysed by amino-acid racemase: L1S32_00015.
* D-Glutamine => D-Glutamate. D-Glutamine + H2O <=> D-Glutamate + Ammonia (R01579, EC 3.5.1.2). Catalysed by phosphoribosylformylglycinamidine synthase subunit PurQ / glutaminase: purQ (L1S32_04785).
* L-Serine <=> D-Serine (R00589, EC 5.1.1.10). Catalysed by amino-acid racemase: L1S32_00015.
* L-Ornithine <=> D-Ornithine (R00672, EC 5.1.1.10). Catalysed by amino-acid racemase: L1S32_00015.
* L-Cysteine <=> D-Cysteine (R00903, EC 5.1.1.10). Catalysed by amino-acid racemase: L1S32_00015.
* LL-2,6-Diaminoheptanedioate <=> meso-2,6-Diaminoheptanedioate (R02735, EC 5.1.1.7). Catalysed by diaminopimelate epimerase: dapF (L1S32_00730).
* meso-2,6-Diaminoheptanedioate => L-Lysine. meso-2,6-Diaminoheptanedioate <=> L-Lysine + CO2 (R00451, EC 4.1.1.20). Catalysed by diaminopimelate decarboxylase: lysA (L1S32_04850).
* L-Lysine <=> D-Lysine (R00460, EC 5.1.1.10). Catalysed by amino-acid racemase: L1S32_00015.
